Sulfur metabolism in Fusobacterium ulcerans 12 1B
Subsystem of AGORA2 Fusobacterium ulcerans 12 1B, a genome-scale metabolic model of Fusobacterium ulcerans 12 1B, version 2.01. It holds 5 reactions and 14 genes.

1. S-Alkyl-L-cysteine S-oxide alkyl-sulfenate-lyase
   S-Alkyl-L-cysteine S-oxide ⇌ 2-aminoacrylic acid + Alkyl sulfenate  (cytosol)
   Genes: HMPREF0402_RS01790 or HMPREF0402_RS07700 or HMPREF0402_RS05125 or HMPREF0402_RS15675 or WP_008695488.1 or HMPREF0402_RS00065

2. thiol-containing-reductant:hydroperoxide oxidoreductase
   2 Aryl thiol + Hydroperoxide ⇌ Water + alcohol + Oxidized thiol-containing reductant (R-S-S-R)  (cytosol)
   Genes: ahpC [WP_005949472.1]

3. Thioredoxin reductase (EC 1.8.1.9)
   proton + Nicotinamide adenine dinucleotide phosphate - reduced + Oxidized thioredoxin ⇌ Nicotinamide adenine dinucleotide phosphate + Reduced thioredoxin  (cytosol)
   Genes: WP_008697500.1 or WP_008697995.1 or HMPREF0402_RS10770

4. Thiosulfate thiol sulfurtransferase
   2 Reduced glutathione + thiosulfate(2-) ⇌ Oxidized glutathione + Hydrogen sulfide + Sulfite  (cytosol)
   Genes: HMPREF0402_RS10585 or HMPREF0402_RS15705 or WP_008697535.1

5. Sulfite reductase (ferredoxin), EC 1.8.7.1
   3 Oxidized ferredoxin + 3 Water + Hydrogen sulfide ⇌ 3 Reduced ferredoxin + 2 proton + Sulfite  (cytosol)
   Genes: HMPREF0402_RS16590

Genes: HMPREF0402_RS01790, HMPREF0402_RS07700, HMPREF0402_RS05125, HMPREF0402_RS15675, WP_008695488.1, HMPREF0402_RS00065, HMPREF0402_RS16590, ahpC, WP_008697500.1, WP_008697995.1, HMPREF0402_RS10770, HMPREF0402_RS10585, HMPREF0402_RS15705, WP_008697535.1